# Folate transport and metabolism - Metallosphaera sedula DSM 5348
KEGG pathway mse04981
Organism: Metallosphaera sedula DSM 5348 (Prokaryotes > Archaea > Thermoproteota > Metallosphaera)
Genes are placed on KEGG's reference pathway by orthology. The organism may not use every step.
Class: Organismal Systems > Digestive system

Genes
Msed_0498: 5-formyltetrahydrofolate cyclo-ligase [K01934; EC 6.3.3.2]
Msed_1650: serine hydroxymethyltransferase [K00600; EC 2.1.2.1]
